A KEGG organism pathway
Organism: Emticicia oligotrophica (Prokaryotes > Bacteria > Bacteroidota > Emticicia)
Genes are placed on KEGG's reference pathway by orthology. The organism may not use every step.
Only part of this genome's gene assignments is listed here.

Reaction sequence 1 (genes listed for only part of it):
Step 1: Tetrahydrofolate <=> 5,10-Methylenetetrahydrofolate. 5,10-Methylenetetrahydrofolate + Glycine + H2O <=> Tetrahydrofolate + L-Serine (R00945, EC 2.1.2.1). Catalysed by glycine hydroxymethyltransferase: Emtol_2706.
Step 2: 5,10-Methylenetetrahydrofolate <=> 5,10-Methenyltetrahydrofolate. 5,10-Methylenetetrahydrofolate + NADP+ <=> 5,10-Methenyltetrahydrofolate + NADPH (R01220, EC 1.5.1.5). Catalysed by methylenetetrahydrofolate dehydrogenase (NADP+) / methenyltetrahydrofolate cyclohydrolase: Emtol_3987.
Step 3: 5,10-Methenyltetrahydrofolate <=> 10-Formyltetrahydrofolate. 5,10-Methenyltetrahydrofolate + H2O <=> 10-Formyltetrahydrofolate + H+ (R01655, EC 3.5.4.9). Catalysed by methylenetetrahydrofolate dehydrogenase (NADP+) / methenyltetrahydrofolate cyclohydrolase: Emtol_3987.
Step 4: 10-Formyltetrahydrofolate <=> Tetrahydrofolate. Reaction R00943.

Reaction sequence 2 (genes listed for only part of it):
Step 1: L-Methionine => S-Adenosyl-L-methionine. Orthophosphate + Diphosphate + S-Adenosyl-L-methionine <=> ATP + L-Methionine + H2O (R00177, EC 2.5.1.6). Catalysed by S-adenosylmethionine synthetase: Emtol_1067.
Step 2: S-Adenosyl-L-methionine => S-Adenosyl-L-homocysteine. S-Adenosyl-L-methionine + DNA cytosine <=> S-Adenosyl-L-homocysteine + 5-Methylcytosine in DNA (R04858, EC 2.1.1.37). Catalysed by DNA (cytosine-5)-methyltransferase 1: Emtol_3649.
Step 3: S-Adenosyl-L-homocysteine => L-Homocysteine. S-Adenosyl-L-homocysteine + H2O <=> Adenosine + L-Homocysteine (R00192, EC 3.13.2.1). Catalysed by adenosylhomocysteinase: Emtol_1714.
Step 4: L-Serine + L-Homocysteine => L-Cystathionine. Reaction R01290.

Further reactions:
5-Methyltetrahydrofolate <=> Tetrahydrofolate. 5-Methyltetrahydrofolate + L-Homocysteine <=> Tetrahydrofolate + L-Methionine (R00946, EC 2.1.1.13). Catalysed by 5-methyltetrahydrofolate--homocysteine methyltransferase: Emtol_3653.
Tetrahydrofolate <=> 5,10-Methylenetetrahydrofolate. [Protein]-S8-aminomethyldihydrolipoyllysine + Tetrahydrofolate <=> Dihydrolipoylprotein + 5,10-Methylenetetrahydrofolate + Ammonia (R04125, EC 2.1.2.10). Catalysed by glycine cleavage system T protein (aminomethyltransferase): Emtol_1768.
5,10-Methylenetetrahydrofolate <=> Dihydrofolate. dUMP + 5,10-Methylenetetrahydrofolate <=> Dihydrofolate + dTMP (R02101, EC 2.1.1.45). Catalysed by thymidylate synthase: Emtol_3428.
Dihydrofolate <=> Tetrahydrofolate. Tetrahydrofolate + NAD+ <=> Dihydrofolate + NADH + H+ (R00936, EC 1.5.1.3). Catalysed by dihydrofolate reductase: Emtol_1434.
Dihydrofolate <=> Tetrahydrofolate. Tetrahydrofolate + NADP+ <=> Dihydrofolate + NADPH + H+ (R00939, EC 1.5.1.3). Catalysed by dihydrofolate reductase: Emtol_1434.
5,10-Methylenetetrahydrofolate => 5-Methyltetrahydrofolate. 5-Methyltetrahydrofolate + NAD+ <=> 5,10-Methylenetetrahydrofolate + NADH + H+ (R07168, EC 1.5.1.54). Catalysed by methylenetetrahydrofolate reductase (NADH): Emtol_2890.
5,10-Methenyltetrahydrofolate => Folinic acid. Folinic acid <=> 5,10-Methenyltetrahydrofolate + H2O (R02300, EC 2.1.2.10). Catalysed by glycine cleavage system T protein (aminomethyltransferase): Emtol_1768.
Folinic acid => 5,10-Methenyltetrahydrofolate. ATP + Folinic acid + H+ <=> ADP + Orthophosphate + 5,10-Methenyltetrahydrofolate (R02301, EC 6.3.3.2). Catalysed by 5-formyltetrahydrofolate cyclo-ligase: Emtol_2165.
5,10-Methenyltetrahydrofolate => Tetrahydrofolate. 5'-Phosphoribosylglycinamide + 5,10-Methenyltetrahydrofolate + H2O <=> 5'-Phosphoribosyl-N-formylglycinamide + Tetrahydrofolate (R04326, EC 2.1.2.2). Catalysed by phosphoribosylglycinamide formyltransferase 1: Emtol_3667.
10-Formyltetrahydrofolate => Tetrahydrofolate. 10-Formyltetrahydrofolate + H2O <=> Formate + Tetrahydrofolate (R00944, EC 3.5.1.10). Catalysed by formyltetrahydrofolate deformylase: Emtol_1656.
10-Formyltetrahydrofolate <=> Tetrahydrofolate. 10-Formyltetrahydrofolate + 5'-Phosphoribosylglycinamide <=> Tetrahydrofolate + 5'-Phosphoribosyl-N-formylglycinamide (R04325, EC 2.1.2.2). Catalysed by phosphoribosylglycinamide formyltransferase 1: Emtol_3667.
10-Formyltetrahydrofolate <=> Tetrahydrofolate. 10-Formyltetrahydrofolate + 1-(5'-Phosphoribosyl)-5-amino-4-imidazolecarboxamide <=> Tetrahydrofolate + 1-(5'-Phosphoribosyl)-5-formamido-4-imidazolecarboxamide (R04560, EC 2.1.2.3). Catalysed by phosphoribosylaminoimidazolecarboxamide formyltransferase / IMP cyclohydrolase: Emtol_1323.
Folate => Tetrahydrofolate. Tetrahydrofolate + 2 NAD+ <=> Folate + 2 NADH + 2 H+ (R00937, EC 1.5.1.3). Catalysed by dihydrofolate reductase: Emtol_1434.
Folate => Tetrahydrofolate. Tetrahydrofolate + 2 NADP+ <=> Folate + 2 NADPH + 2 H+ (R00940, EC 1.5.1.3). Catalysed by dihydrofolate reductase: Emtol_1434.
Folate <=> Dihydrofolate. Dihydrofolate + NAD+ <=> Folate + NADH + H+ (R02235, EC 1.5.1.3). Catalysed by dihydrofolate reductase: Emtol_1434.
Folate <=> Dihydrofolate. Dihydrofolate + NADP+ <=> Folate + NADPH + H+ (R02236, EC 1.5.1.3). Catalysed by dihydrofolate reductase: Emtol_1434.

Other genes on the map:
Emtol_0547: Glycine dehydrogenase (decarboxylating) [K00281; EC 1.4.4.2]
Emtol_1014: dihydrolipoamide dehydrogenase [K00382; EC 1.8.1.4]
Emtol_1896: dihydrolipoamide dehydrogenase [K00382; EC 1.8.1.4]
Emtol_3913: Glycine cleavage system H protein [K02437]

Name of this pathway: One carbon pool by folate - Emticicia oligotrophica
KEGG pathway eol00670
Class: Metabolism > Metabolism of cofactors and vitamins

Modules complete in this genome:
Glycine cleavage system (M00621)
